Glycerol degradation via glycerol kinase pathway in Furfurilactobacillus siliginis

Class: Polyol metabolism. Proteins placed by automatic annotation (unreviewed entries).

Sub-pathway: sn-glycerol 3-phosphate from glycerol
Step 1 of 1: glycerol kinase (EC 2.7.1.30). Genes: glpK (IV55_GL000677, A0A0R2KWE1), glpK (IV55_GL000815, A0A0R2LCQ5)
  glycerol + ATP = sn-glycerol 3-phosphate + ADP + H(+) [RHEA:21644]
